NAD(+) biosynthesis in Photobacterium damselae subsp. damselae CIP 102761

Class: Cofactor biosynthesis. Proteins placed by automatic annotation (unreviewed entries).

Sub-pathway: NAD(+) from deamido-NAD(+) (ammonia route)
Step 1 of 1: NAD(+) synthase (EC 6.3.1.5). Genes: nadE (VDA_000622, D0Z2H1)
  deamido-NAD(+) + NH4(+) + ATP = AMP + diphosphate + NAD(+) + H(+) [RHEA:21188]

Sub-pathway: iminoaspartate from L-aspartate (oxidase route)
Step 1 of 1: L-aspartate oxidase (EC 1.4.3.16). Genes: VDA_001256 (D0YVX5), VDA_000634 (D0Z2I3)
  L-aspartate + O2 = iminosuccinate + H2O2 [RHEA:25876]

Sub-pathway: nicotinate D-ribonucleotide from nicotinate
Step 1 of 1: nicotinate phosphoribosyltransferase (EC 6.3.4.21). Genes: pncB (VDA_002081, D0YXR8)
  5-phospho-alpha-D-ribose 1-diphosphate + nicotinate + ATP + H2O = nicotinate beta-D-ribonucleotide + ADP + phosphate + diphosphate [RHEA:36163]

Sub-pathway: quinolinate from iminoaspartate
Step 1 of 1: quinolinate synthase (EC 2.5.1.72). Genes: nadA (VDA_002431, D0YYR8)
  iminosuccinate + dihydroxyacetone phosphate = quinolinate + phosphate + 2 H2O + H(+) [RHEA:25888]

Not placed at a step:
Other members. Genes: VDA_003540 (D0Z1X6)
